NAD(+) biosynthesis in Horticoccus luteus

Class: Cofactor biosynthesis. Proteins placed by automatic annotation (unreviewed entries).

Sub-pathway: iminoaspartate from L-aspartate (oxidase route)
Step 1 of 1: L-aspartate oxidase (EC 1.4.3.16). Genes: nadB (K0B96_00245, A0A8F9TU40)
  L-aspartate + O2 = iminosuccinate + H2O2 [RHEA:25876]

Sub-pathway: nicotinate D-ribonucleotide from quinolinate
Step 1 of 1: nicotinate-nucleotide diphosphorylase (carboxylating) (EC 2.4.2.19). Genes: nadC (K0B96_00250, A0A8F9TU30)
  nicotinate beta-D-ribonucleotide + CO2 + diphosphate = quinolinate + 5-phospho-alpha-D-ribose 1-diphosphate + 2 H(+) [RHEA:12733]

Sub-pathway: deamido-NAD(+) from nicotinate D-ribonucleotide
Step 1 of 1: nicotinate-nucleotide adenylyltransferase (EC 2.7.7.18). Genes: nadD (K0B96_15905, A0A8F9TWC6)
  nicotinate beta-D-ribonucleotide + ATP + H(+) = deamido-NAD(+) + diphosphate [RHEA:22860]

Sub-pathway: NAD(+) from deamido-NAD(+) (L-Gln route)
Step 1 of 1: NAD(+) synthase (glutamine-hydrolyzing) (EC 6.3.5.1). Genes: nadE (K0B96_10575, A0A8F9XF70)
  deamido-NAD(+) + L-glutamine + ATP + H2O = L-glutamate + AMP + diphosphate + NAD(+) + H(+) [RHEA:24384]

Not placed at a step:
Other members. Genes: nadA (K0B96_00260, A0A8F9TWK3)
